CTP biosynthesis via de novo pathway in Paenibacillus silvestris

Class: Pyrimidine metabolism. Proteins placed by automatic annotation (unreviewed entries).

Sub-pathway: UDP from UMP (UMPK route)
Step 1 of 1: UMP kinase (EC 2.7.4.22). Genes: pyrH (GQF01_05360, A0A6L8UUL8), pyrH (GQF01_12555, A0A6L8UY99)
  UMP + ATP = UDP + ADP [RHEA:24400]

Sub-pathway: CTP from UDP
Step 2 of 2: CTP synthase (glutamine hydrolyzing) (EC 6.3.4.2). Genes: pyrG (GQF01_12790, A0A6L8UXL2)
  UTP + L-glutamine + ATP + H2O = CTP + L-glutamate + ADP + phosphate + 2 H(+) [RHEA:26426]
  UTP + NH4(+) + ATP = CTP + ADP + phosphate + 2 H(+) [RHEA:16597]
  L-glutamine + H2O = L-glutamate + NH4(+) [RHEA:15889]
